Ubiquinone biosynthesis in Arabis nemorensis

Class: Cofactor biosynthesis. Proteins placed by automatic annotation (unreviewed entries).

Member: 2-methoxy-6-polyprenyl-1,4-benzoquinol methylase (EC 2.1.1.201). Genes: COQ5 (ANE_LOCUS26574, A0A565CR11)
  a 2-methoxy-6-(all-trans-polyprenyl)benzene-1,4-diol + S-adenosyl-L-methionine = a 5-methoxy-2-methyl-3-(all-trans-polyprenyl)benzene-1,4-diol + S-adenosyl-L-homocysteine + H(+) [RHEA:28286]
Member: 3-demethylubiquinol 3-O-methyltransferase (EC 2.1.1.64); polyprenyldihydroxybenzoate methyltransferase (EC 2.1.1.114). Genes: COQ3 (ANE_LOCUS12390, A0A565BJY9)
  a 3-demethylubiquinol + S-adenosyl-L-methionine = a ubiquinol + S-adenosyl-L-homocysteine + H(+) [RHEA:44380]
  a 3-demethylubiquinone + S-adenosyl-L-methionine = a ubiquinone + S-adenosyl-L-homocysteine [RHEA:81215]
  a 3,4-dihydroxy-5-(all-trans-polyprenyl)benzoate + S-adenosyl-L-methionine = a 4-hydroxy-3-methoxy-5-(all-trans-polyprenyl)benzoate + S-adenosyl-L-homocysteine + H(+) [RHEA:44452]
Member: 4-hydroxy-3-methoxy-5-polyprenylbenzoate decarboxylase (EC 4.1.1.130). Genes: ANE_LOCUS14458 (A0A565BRL2)
  a 4-hydroxy-3-methoxy-5-(all-trans-polyprenyl)benzoate + H(+) = a 2-methoxy-6-(all-trans-polyprenyl)phenol + CO2 [RHEA:81179]
Member: 4-hydroxy-3-polyprenylbenzoate 5-hydroxylase (EC 1.14.15.45); 2-methoxy-6-polyprenylphenol 4-hydroxylase (EC 1.14.15.46). Genes: COQ6 (ANE_LOCUS8940, A0A565BBF9)
  a 4-hydroxy-3-(all-trans-polyprenyl)benzoate + 2 reduced [2Fe-2S]-[ferredoxin] + O2 + 2 H(+) = a 3,4-dihydroxy-5-(all-trans-polyprenyl)benzoate + 2 oxidized [2Fe-2S]-[ferredoxin] + H2O [RHEA:81195]
  a 2-methoxy-6-(all-trans-polyprenyl)phenol + 2 reduced [2Fe-2S]-[ferredoxin] + O2 + 2 H(+) = a 2-methoxy-6-(all-trans-polyprenyl)benzene-1,4-diol + 2 oxidized [2Fe-2S]-[ferredoxin] + H2O [RHEA:81183]
Other members. Genes: ANE_LOCUS2283 (A0A565AT85)
